AGORA2 Prevotella ruminicola 23: Valerate metabolism
Organism: Prevotella ruminicola 23
9 reactions.
Reactions are grouped by the subsystem they have in other AGORA2 strains.

1. 5-hydroxyvalerate dehydrogenase (5HVALDH)
   H+ + NADH + 5-Oxopentanoate <=> 5-Hydroxyvalerate,5-Hydroxypentanoate + NAD+  (cytoplasm)

2. Acetyl-CoA:5-hydroxyvalerate CoA-transferase (5HVALCOAT)
   5-Hydroxyvalerate,5-Hydroxypentanoate + Acetyl-CoA => 5-Hydroxyvaleryl-CoA,5-Hydroxypentanoyl-CoA + Acetate  (cytoplasm)

3. 5-hydroxyvaleryl-CoA dehydrogenase (5HVALCOADH)
   5-Hydroxyvaleryl-CoA,5-Hydroxypentanoyl-CoA + FAD <=> 5-Hydroxy-2-pentenoyl-CoA + FADH2  (cytoplasm)

4. 5-Hydroxy-2-pentenoyl-CoA dehydratase (5H2PENTCOAD)
   5-Hydroxy-2-pentenoyl-CoA => 2,4-Pentadienoyl-CoA + H2O  (cytoplasm)

5. 2,4-pentadienoyl- CoA reductase (24PENTDCOAR)
   2,4-Pentadienoyl-CoA + H+ + NADH <=> 3-pentenoyl-CoA + NAD+  (cytoplasm)

6. 3-pentenoyl-CoA ?�?�3,?�?�2-isomerase (3PENTI)
   3-pentenoyl-CoA <=> 2-pentenoyl-CoA  (cytoplasm)

7. Valeryl-CoA dehydrogenase (VALCOADH)
   2-pentenoyl-CoA + 4-pentenoyl-CoA <=> 2,4-Pentadienoyl-CoA + Pentanoyl Coenzyme A  (cytoplasm)

8. 2,4-pentadienoyl- CoA reductase (24PENTDCOAR2)
   2,4-Pentadienoyl-CoA + FADH2 <=> 4-pentenoyl-CoA + FAD  (cytoplasm)

9. Valeryl-CoA:acetate CoA transferase (VALCOAACCOAT)
   Pentanoyl Coenzyme A + Acetate => Valeric Acid + Acetyl-CoA  (cytoplasm)